Iron-sulfur cluster biosynthesis in Mesocricetibacter intestinalis

Class: Cofactor biosynthesis. Proteins placed by automatic annotation (unreviewed entries).

Member: cysteine desulfurase (EC 2.8.1.7). Genes: iscS (EDC45_0337, A0A4R6VFW2)
  (sulfur carrier)-H + L-cysteine = (sulfur carrier)-SH + L-alanine [RHEA:43892]
